Pathway: Nitrotoluene degradation - Chimaeribacter arupi
KEGG pathway caru00633
Organism: Chimaeribacter arupi (Prokaryotes > Bacteria > Enterobacteria > Chimaeribacter)
Genes are placed on KEGG's reference pathway by orthology. The organism may not use every step.
Class: Metabolism > Xenobiotics biodegradation and metabolism

Reactions
Trinitrotoluene => 4-Hydroxylamino-2,6-dinitrotoluene. Trinitrotoluene + 2 NADPH + 2 H+ <=> 4-Hydroxylamino-2,6-dinitrotoluene + 2 NADP+ + H2O (R08014, EC 1.-.-.-). Catalysed by N-ethylmaleimide reductase: P0E69_11465, P0E69_21760.
Trinitrotoluene => 4-Hydroxylamino-2,6-dinitrotoluene. Trinitrotoluene + 2 NADH + 2 H+ <=> 4-Hydroxylamino-2,6-dinitrotoluene + 2 NAD+ + H2O (R08017, EC 1.-.-.-). Catalysed by N-ethylmaleimide reductase: P0E69_11465, P0E69_21760.
Trinitrotoluene => 2-Hydroxylamino-4,6-dinitrotoluene. Trinitrotoluene + 2 NADH + 2 H+ <=> 2-Hydroxylamino-4,6-dinitrotoluene + 2 NAD+ + H2O (R08042, EC 1.-.-.-). Catalysed by N-ethylmaleimide reductase: P0E69_11465, P0E69_21760.
